Beta oxidation of phytanic acid (peroxisomal) in Seriola dumerili
Subsystem of 41447 (GEMsforTrophicLevels), a genome-scale metabolic model of Seriola dumerili. It holds 18 reactions and 24 genes.

- AKG + O2 + phytanoyl-CoA -> 2-hydroxyphytanoyl-CoA + CO2 + succinate in the peroxisome. HMR_3484 (EC 1.14.11.18), encoded by phyh. PMID 8954107, 16186124, 11555634.
- 2-hydroxyphytanoyl-CoA -> 2(S)-pristanal + formyl-CoA in the peroxisome. HMR_3486 (EC 4.1.-.-), encoded by hacl1. PMID 10468558, 9166898.
- 2(S)-pristanal + H2O + NAD+ -> (2R,6S,10S)-pristanate + 2 H+ + NADH in the peroxisome. HMR_3488 (EC 1.14.11.18), encoded by phyh. PMID 9662422, 11356164.
- (2R,6S,10S)-pristanate + ATP + CoA <-> (2S)-pristanoyl-CoA + AMP + PPi in the peroxisome. HMR_3489 (EC 6.2.1.3), encoded by acsl1a or acot20 or acsbg1 or LOC111233904 or ENSSDUG00000009814 or ENSSDUG00000009820 or acsl4a or acsbg2 or acsl5 or LOC111226578 or acsl3b. PMID 11356164.
- (2R)-pristanoyl-CoA <-> (2S)-pristanoyl-CoA in the peroxisome. Alpha-Methylacyl Coenzyme A Racemase (EC 5.1.99.4), encoded by ENSSDUG00000023780 or amacr. PMID 11060344, 11060359, 7649182.
- (2S)-pristanoyl-CoA + O2 -> H2O2 + trans-2,3-dehydropristanoyl-CoA in the peroxisome. HMR_3498 (EC 1.3.3.6), encoded by acox3 or acox1. PMID 11356164, 9271077, 8387517, 8943006, 15599942.
- H2O + trans-2,3-dehydropristanoyl-CoA -> 3-hydroxypristanoyl-CoA in the peroxisome. HMR_3501 (EC 4.2.1.17), encoded by eci1 and hadhab and eci2 and ehhadh. PMID 11060359, 16385454, 8902629, 9089413.
- 3-hydroxypristanoyl-CoA + NAD+ -> 3-ketopristanoyl-CoA + H+ + NADH in the peroxisome. HMR_3503 (EC 1.1.1.35, 1.1.1.211), encoded by hsd17b4 and ehhadh and acaa1. PMID 11060359, 16385454, 8902629, 9089413.
- 3-ketopristanoyl-CoA + CoA -> 4,8,12-trimethyltridecanoyl-CoA + propanoyl-CoA in the peroxisome. 4, 8, 12-Trimethyltridecanoyl Coenzyme A:Propanoyl Coenzyme A C2-4, 8, 12-Trimethyltridecanoyltransferase (EC 2.3.1.154), encoded by acaa1 and myo5b. PMID 10706581, 16685654.
- 4,8,12-trimethyltridecanoyl-CoA + O2 -> (4R,8R,12R)-trimethyl-(2E)-tridecenoyl-CoA + H2O2 in the peroxisome. HMR_3506 (EC 1.3.3.6), encoded by acox3 or acox1. PMID 11356164, 9271077, 9469587.
- (4R,8R,12R)-trimethyl-(2E)-tridecenoyl-CoA + H2O -> 3(R)-hydroxy-(4R,8R,12R)-trimethyl-tridecanoyl-CoA in the peroxisome. HMR_3508 (EC 4.2.1.17), encoded by eci1 and hadhab and eci2 and ehhadh. PMID 11060359.
- 3(R)-hydroxy-(4R,8R,12R)-trimethyl-tridecanoyl-CoA + NAD+ -> 3-oxo-(4R,8R,12R)-trimethyl-tridecanoyl-CoA + H+ + NADH in the peroxisome. HMR_3509 (EC 1.1.1.35, 1.1.1.211), encoded by hsd17b4 and ehhadh and acaa1. PMID 11060359.
- 3-oxo-(4R,8R,12R)-trimethyl-tridecanoyl-CoA + CoA -> (2R,6R,10R)-trimethyl-hendecanoyl-CoA + acetyl-CoA in the peroxisome. HMR_3510 (EC 2.3.1.16), encoded by acaa1 and myo5b. PMID 11060359.
- (2R,6R,10R)-trimethyl-hendecanoyl-CoA -> (2S,6R,10R)-trimethyl-hendecanoyl-CoA in the peroxisome. HMR_3511 (EC 5.1.99.4), encoded by ENSSDUG00000023780 or amacr. PMID 11060359.
- (2S,6R,10R)-trimethyl-hendecanoyl-CoA + O2 -> (2S,6R,10R)-trimethyl-(2E)-hendecenoyl-CoA + H2O2 in the peroxisome. HMR_3512 (EC 1.3.3.6), encoded by acox3 or acox1. PMID 11356164, 9271077.
- (2S,6R,10R)-trimethyl-(2E)-hendecenoyl-CoA + H2O -> 3(R)-hydroxy-(2S,6R,10)-trimethyl-hendecanoyl-CoA in the peroxisome. HMR_3513 (EC 4.2.1.17), encoded by eci1 and hadhab and eci2 and ehhadh. PMID 11060359.
- 3(R)-hydroxy-(2S,6R,10)-trimethyl-hendecanoyl-CoA + NAD+ -> 3-oxo-(2S,6R,10R)-trimethyl-hendecanoyl-CoA + H+ + NADH in the peroxisome. HMR_3514 (EC 1.1.1.35, 1.1.1.211), encoded by hsd17b4 and ehhadh and acaa1. PMID 11060359.
- 3-oxo-(2S,6R,10R)-trimethyl-hendecanoyl-CoA + CoA -> 4(R),8-dimethyl-nonanoyl-CoA + propanoyl-CoA in the peroxisome. HMR_3515 (EC 2.3.1.154), encoded by acaa1 and myo5b. PMID 11060359.

Genes: phyh, hacl1, acsl1a, acot20, acsbg1, LOC111233904, ENSSDUG00000009814, ENSSDUG00000009820, acsl4a, acsbg2, acsl5, LOC111226578, acsl3b, ENSSDUG00000023780, amacr, acox3, acox1, eci1, hadhab, eci2, ehhadh, hsd17b4, acaa1, myo5b